Organism: Paraburkholderia silviterrae. Proteins placed by automatic annotation (unreviewed entries).

Member: glycerol-3-phosphate dehydrogenase [NAD(P)(+)] (EC 1.1.1.94); glycerol-3-phosphate dehydrogenase (NAD(+)) (EC 1.1.1.8). Genes: gpsA (EYW47_17425, A0A4V2ZYW1)
  sn-glycerol 3-phosphate + NAD(+) = dihydroxyacetone phosphate + NADH + H(+) [RHEA:11092]
  sn-glycerol 3-phosphate + NADP(+) = dihydroxyacetone phosphate + NADPH + H(+) [RHEA:11096]

Pathway: glycerophospholipid metabolism (membrane lipid metabolism) in Paraburkholderia silviterrae.
